One subsystem of EMBL GEMs Algoriphagus terrigena DSM 22685, a genome-scale metabolic model of Algoriphagus terrigena DSM 22685: 7 reactions and 8 genes.
The model file names no subsystems; reactions are grouped by the subsystem or pathway that their identifiers have in BiGG, VMH, KEGG or MetaCyc, so a group may be only a fragment of its pathway.

- Acetyl-CoA + Decanoyl CoA <=> 3-Oxododecanoyl-CoA + CoA in the cytosol. Acetyl CoA C acyltransferase  decanoyl CoA (EC 2.3.1.16), encoded by WP_026967272.1.
- Acetyl-CoA + Dodecanoyl CoA n C120CoA <=> 3-Oxotetradecanoyl-CoA + CoA in the cytosol. Acetyl CoA C acyltransferase  dodecanoyl CoA, encoded by WP_026967272.1.
- O2 + 2 2-Methylbutanoyl-CoA => 2 H2O + 2 Trans-2-Methylbut-2-enoyl-CoA in the cytosol. Acyl CoA dehydrogenase  2 methylbutnoyl CoA (EC 1.3.99.2), encoded by WP_026967270.1 or WP_026967437.1.
- NAD+ + Decanoyl CoA <=> Trans-Dec-2-enoyl-CoA + H+ + NADH in the cytosol. Acyl CoA dehydrogenase  decanoyl CoA (EC 1.1.1, 1.3.99.3), encoded by WP_026966778.1 or WP_026967884.1.
- NAD+ + Dodecanoyl CoA n C120CoA <=> H+ + NADH + Trans Dodec 2 enoyl CoA in the cytosol. Acyl CoA dehydrogenase  dodecanoyl CoA, encoded by WP_026966778.1 or WP_026967884.1.
- NAD+ + 3-Hydroxy-2-methylpropanoate => H+ + NADH + S Methylmalonate semialdehyde in the cytosol. 3 hydroxyacyl CoA dehydrogenase, encoded by WP_026967273.1.
- Acetyl-CoA + 17 H+ + 6 Malonyl-CoA + 12 NADPH => 6 CO2 + 7 CoA + 5 H2O + 12 NADP+ + Tetradecanoate (n-C14:0) in the cytosol. B-ketoacyl synthetase (n-C14:0) (EC 2.3.1.41), encoded by WP_026966171.1 and WP_026969364.1.

Subsystem: Lipids